Nucleotide sugar metabolism in Eggerthella lenta CC82BHI2
Subsystem of AGORA2 Eggerthella lenta CC82BHI2, a genome-scale metabolic model of Eggerthella lenta CC82BHI2, version 2.01. It holds 4 reactions and 10 genes.

1. CDP-3,6-dideoxy-D-glucose 2-epimerase (DDOGE)
   CDP-3,6-dideoxy-D-glucose <-> CDP-3,6-dideoxy-D-mannose  (cytosol)
   Genes: Eggerthella_lenta_CC82BHI2.CDS.6_CDS or Eggerthella_lenta_CC82BHI2.CDS.6 or Eggerthella_lenta_CC82BHI2.CDS.1231_CDS or Eggerthella_lenta_CC82BHI2.CDS.1231

2. Glucose-1-Phosphate Thymidylyltransferase (G1PTT), EC 2.7.7.24
   dTTP + D-Glucose 1-phosphate + H+ -> dTDP-glucose(2-) + Diphosphate  (cytosol)
   Genes: Eggerthella_lenta_CC82BHI2.CDS.2022 or Eggerthella_lenta_CC82BHI2.CDS.2022_CDS

3. DTDPglucose 4, 6-Dehydratase (TDPGDH), EC 4.2.1.46
   dTDP-glucose(2-) -> dTDP-4-dehydro-6-deoxy-alpha-D-glucose(2-) + H2O  (cytosol)
   Genes: Eggerthella_lenta_CC82BHI2.CDS.2020_CDS or Eggerthella_lenta_CC82BHI2.CDS.2020

4. ADP:D-ribose-5-phosphate adenylyltransferase (R5PAT)
   ADP + H+ + alpha-D-Ribose 5-phosphate <-> ADPribose + phosphate  (cytosol)
   Genes: Eggerthella_lenta_CC82BHI2.CDS.2006 or Eggerthella_lenta_CC82BHI2.CDS.2006_CDS